Lipopolysaccharide biosynthesis in Corynebacterium neomassiliense
Subsystem of 2079482.3 (emmamglass/ProbioticsAndWomensHealth), a genome-scale metabolic model of Corynebacterium neomassiliense. It holds 3 reactions and 3 genes.
The model file names no subsystems; reactions are grouped by the subsystem or pathway that their identifiers have in BiGG, VMH, KEGG or MetaCyc, so a group may be only a fragment of its pathway.
The model names genes by KEGG entries, such as glo:Glov_2207. These are probably homologs, not this organism's own genes.

1. LAUROYLACYLTRAN-RXN, EC 2.3.1.-, 2.3.1.241
   kdo2-lipid iva + Dodecanoyl-ACP ⇌ Lauroyl-KDO2-lipid IV(A) + ACP  (cytosol)
   Genes: glo:Glov_2207

2. Udp-2,3-Bis(3-Hydroxytetradecanoyl)Glucosamine:2,3-Bis-(3-Hydroxytetradecanoyl)-Alpha-D-Glucosaminyl-1-Phosphate 2,3-Bis(3-Hydroxytetradecanoyl)-Glucosaminyltransferase, EC 2.4.1.182
   UDP-2,3-bis(3-hydroxytetradecanoyl)glucosamine + Lipid X ⇌ Lipid A disaccharide + UDP  (cytosol)
   Genes: bacc:BRDCF_p905

3. Lipid-A 4'-Kinase, EC 2.7.1.130
   Lipid A disaccharide + ATP ⇌ ADP + H+ + Lipid IV(A)  (cytosol)
   Genes: nst:Nstercoris_02039

Genes: glo:Glov_2207, nst:Nstercoris_02039, bacc:BRDCF_p905